Acetyl-CoA biosynthesis in Streptomyces xiamenensis

Class: Metabolic intermediate biosynthesis. Proteins placed by automatic annotation (unreviewed entries).

Sub-pathway: acetyl-CoA from acetate
Step 1 of 2: acetate kinase (EC 2.7.2.1). Genes: ackA (SXIM_42340, A0A0F7FY28)
  acetate + ATP = acetyl phosphate + ADP [RHEA:11352]
Step 2 of 2: phosphate acetyltransferase (EC 2.3.1.8). Genes: SXIM_42350 (A0A0F7FZM6)
  acetyl-CoA + phosphate = acetyl phosphate + CoA [RHEA:19521]
